EMBL GEMs Taylorella equigenitalis ATCC 35865: Cofactor and Prosthetic Group Biosynthesis
Organism: Taylorella equigenitalis ATCC 35865
98 reactions and 79 genes.
The model file names no subsystems; reactions are grouped by the subsystem or pathway that their identifiers have in BiGG, VMH, KEGG or MetaCyc, so a group may be only a fragment of its pathway.

1. 4-aminobenzoate synthase (ADCL), EC 4.1.3.38
   4-amino-4-deoxychorismate -> 4-Aminobenzoate + H+ + Pyruvate  (cytosol)
   Genes: mltG [WP_014840367_1]

2. Dihydropteroate synthase (DHPS2), EC 2.5.1.15
   4-Aminobenzoate + 6-hydroxymethyl-dihydropterin pyrophosphate -> Dihydropteroate + Diphosphate  (cytosol)
   Genes: folP [WP_014840532_1]

3. Dihydrofolate synthase (DHFS), EC 6.3.2.17
   ATP + Dihydropteroate + L-Glutamate -> ADP + 7,8-Dihydrofolate + H+ + Phosphate  (cytosol)
   Genes: folC [WP_013522540_1]

4. Dihydrofolate reductase (DHFR), EC 1.5.1.3
   7,8-Dihydrofolate + H+ + NADPH <-> NADP+ + 5,6,7,8-Tetrahydrofolate  (cytosol)
   Genes: EL142_RS01560 [WP_014840155_1]

5. 1-deoxy-D-xylulose 5-phosphate synthase (DXPS), EC 2.2.1.7
   Glyceraldehyde 3-phosphate + H+ + Pyruvate -> CO2 + 1-deoxy-D-xylulose 5-phosphate  (cytosol)
   Genes: dxs [WP_013521276_1]

6. 1-deoxy-D-xylulose reductoisomerase (DXPRIi), EC 1.1.1.267
   1-deoxy-D-xylulose 5-phosphate + H+ + NADPH -> 2-C-methyl-D-erythritol 4-phosphate + NADP+  (cytosol)
   Genes: dxr [WP_014840357_1]

7. 2-C-methyl-D-erythritol 4-phosphate cytidylyltransferase (MEPCT), EC 2.7.7.60
   2-C-methyl-D-erythritol 4-phosphate + CTP + H+ -> 4-(cytidine 5'-diphospho)-2-C-methyl-D-erythritol + Diphosphate  (cytosol)

8. 4-(cytidine 5'-diphospho)-2-C-methyl-D-erythritol kinase (CDPMEK), EC 2.7.1.148
   4-(cytidine 5'-diphospho)-2-C-methyl-D-erythritol + ATP -> 2-phospho-4-(cytidine 5'-diphospho)-2-C-methyl-D-erythritol + ADP + H+  (cytosol)
   Genes: ispE [WP_013522113_1]

9. 2-C-methyl-D-erythritol 2,4-cyclodiphosphate synthase (MECDPS), EC 4.6.1.12
   2-phospho-4-(cytidine 5'-diphospho)-2-C-methyl-D-erythritol -> 2-C-methyl-D-erythritol 2,4-cyclodiphosphate + CMP  (cytosol)
   Genes: WP_014840216.1

10. 2C-methyl-D-erythritol 2,4 cyclodiphosphate dehydratase (MECDPDH2)
   2-C-methyl-D-erythritol 2,4-cyclodiphosphate + NADH -> 1-hydroxy-2-methyl-2-(E)-butenyl 4-diphosphate + H2O + NAD+  (cytosol)
   Genes: ispG [WP_014840409_1]

11. 1-hydroxy-2-methyl-2-(E)-butenyl 4-diphosphate reductase (dmpp) (DMPPS), EC 1.17.1.2
   H+ + 1-hydroxy-2-methyl-2-(E)-butenyl 4-diphosphate + NADH -> Dimethylallyl diphosphate + H2O + NAD+  (cytosol)
   Genes: rpsA [WP_013522321_1] or ispH [WP_014840240_1]

12. Dimethylallyltranstransferase (DMATT), EC 2.5.1.1
   Dimethylallyl diphosphate + Isopentenyl diphosphate -> Geranyl diphosphate + Diphosphate  (cytosol)
   Genes: EL142_RS05250 [WP_014840475_1]

13. Geranyltranstransferase (GRTT), EC 2.5.1.10
   Geranyl diphosphate + Isopentenyl diphosphate -> Farnesyl diphosphate + Diphosphate  (cytosol)
   Genes: EL142_RS03450 [WP_013522479_1] or EL142_RS05250 [WP_014840475_1]

14. Octaprenyl pyrophosphate synthase (OCTDPS), EC 2.5.1.90
   Farnesyl diphosphate + 5 Isopentenyl diphosphate -> All-trans-Octaprenyl diphosphate + 5 Diphosphate  (cytosol)
   Genes: ispB [WP_013521977_1]

15. 1,4-dihydroxy-2-naphthoate octaprenyltransferase (DHNAOT)
   1,4-Dihydroxy-2-naphthoate + All-trans-Octaprenyl diphosphate -> 2-Demethylmenaquinone 8 + CO2 + H+ + Diphosphate  (cytosol)

16. S-adenosylmethione:2-demethylmenaquinone methyltransferase (AMMQT8_2)
   2-Demethylmenaquinone 8 + S-Adenosyl-L-methionine -> S-Adenosyl-L-homocysteine + H+ + Menaquinone 8  (cytosol)
   Genes: ubiE [WP_013522034_1]

17. Hydroxybenzoate octaprenyltransferase (HBZOPT), EC 2.5.1.39
   4-Hydroxybenzoate + All-trans-Octaprenyl diphosphate -> 3-Octaprenyl-4-hydroxybenzoate + Diphosphate  (cytosol)
   Genes: ubiA [WP_014840002_1]

18. Octaprenyl-hydroxybenzoate decarboxylase (OPHBDC), EC 4.1.1.98
   3-Octaprenyl-4-hydroxybenzoate + H+ -> 2-Octaprenylphenol + CO2  (cytosol)
   Genes: EL142_RS01265 [WP_013522053_1] or EL142_RS06600 [WP_014840583_1] or (EL142_RS01265 [WP_013522053_1] and EL142_RS06600 [WP_014840583_1])

19. 2-Octaprenylphenol hydroxylase (OPHHX)
   2-Octaprenylphenol + 0.5 O2 -> 2-Octaprenyl-6-hydroxyphenol  (cytosol)
   Genes: ubiB [WP_014840116_1]

20. Undecaprenyl diphosphate synthase (UDCPDPS), EC 2.5.1, 2.5.1.31, 2.5.1.
   Farnesyl diphosphate + 8 Isopentenyl diphosphate -> 8 Diphosphate + Undecaprenyl diphosphate  (cytosol)
   Genes: uppS [WP_013522553_1]

21. 1-hydroxy-2-methyl-2-(E)-butenyl 4-diphosphate reductase (ipdp) (IPDPS), EC 1.17.1.2
   H+ + 1-hydroxy-2-methyl-2-(E)-butenyl 4-diphosphate + NADH -> H2O + Isopentenyl diphosphate + NAD+  (cytosol)
   Genes: rpsA [WP_013522321_1] or ispH [WP_014840240_1]

22. Pyridoxine 5'-phosphate synthase (PDX5PS)
   1-deoxy-D-xylulose 5-phosphate + NAD+ + O-Phospho-4-hydroxy-L-threonine -> CO2 + H+ + 2 H2O + NADH + Pyridoxine 5'-phosphate + Phosphate  (cytosol)
   Genes: pdxA [WP_014840578_1] or (EL142_RS04030 [WP_014840374_1] and pdxA [WP_014840578_1])

23. Pyridoxine 5'-phosphate oxidase (PDX5POi), EC 1.4.3.5
   O2 + Pyridoxine 5'-phosphate -> Hydrogen peroxide + Pyridoxal 5'-phosphate  (cytosol)
   Genes: pdxH [WP_013521525_1]

24. D-alanine transaminase (ALATA_D2)
   D-Alanine + Pyridoxal 5'-phosphate -> Pyridoxamine 5'-phosphate + Pyruvate  (cytosol)
   Genes: glyA [WP_013521571_1]

25. Hypothetical enyme (HYPOE), EC 3.1.3.74
   H2O + Pyridoxamine 5'-phosphate -> Phosphate + Pyridoxamine  (cytosol)

26. Pyridoxamine 5'-phosphate oxidase (PYAM5PO), EC 1.4.3.5
   H2O + O2 + Pyridoxamine 5'-phosphate -> Hydrogen peroxide + Ammonium + Pyridoxal 5'-phosphate  (cytosol)
   Genes: pdxH [WP_013521525_1]

27. Alanine transaminase (ALATA_L2)
   L-Alanine + Pyridoxal 5'-phosphate -> Pyridoxamine 5'-phosphate + Pyruvate  (cytosol)
   Genes: glyA [WP_013521571_1]

28. Pyridoxine 5-phosphate phosphatase (PDXPP), EC 3.1.3.74
   H2O + Pyridoxine 5'-phosphate -> Phosphate + Pyridoxine  (cytosol)

29. Thiazole phosphate synthesis (THZPSN)
   ATP + L-Cysteine + 1-deoxy-D-xylulose 5-phosphate + L-Tyrosine -> 4-Methyl-5-(2-phosphoethyl)-thiazole + L-Alanine + AMP + CO2 + H+ + H2O + Diphosphate + 4-Hydroxy-benzyl alcohol  (cytosol)
   Genes: EL142_RS06265 [WP_013521470_1] or thiL [WP_014840170_1]

30. Thiamine-phosphate diphosphorylase (TMPPP), EC 2.5.1.3
   2-Methyl-4-amino-5-hydroxymethylpyrimidine diphosphate + 4-Methyl-5-(2-phosphoethyl)-thiazole + H+ -> Diphosphate + Thiamin monophosphate  (cytosol)
   Genes: thiE [WP_013521600_1]

31. Thiamine-phosphate kinase (TMPK), EC 2.7.4.16
   ATP + Thiamin monophosphate -> ADP + Thiamine diphosphate  (cytosol)
   Genes: thiL [WP_014840170_1]

32. S-adenosylmethione:2-demthylmenaquinole methyltransferase (menaquinone 8) (AMMQLT8), EC 2.1.1.163
   2-Demethylmenaquinol 8 + S-Adenosyl-L-methionine -> S-Adenosyl-L-homocysteine + H+ + Menaquinol 8  (cytosol)
   Genes: ubiE [WP_013522034_1]

33. 4-amino-2-methyl-5-phosphomethylpyrimidine synthetase (AMPMS)
   5-amino-1-(5-phospho-D-ribosyl)imidazole + H2O -> 4-Amino-2-methyl-5-phosphomethylpyrimidine + 2 Formate + 4 H+  (cytosol)
   Genes: thiC [WP_013522378_1]

34. Phosphomethylpyrimidine kinase (PMPK), EC 2.7.4.7
   4-Amino-2-methyl-5-phosphomethylpyrimidine + ATP -> 2-Methyl-4-amino-5-hydroxymethylpyrimidine diphosphate + ADP  (cytosol)
   Genes: thiE [WP_013521600_1] or thiD [WP_014840119_1]

35. 4-amino-2-methyl-5-phosphomethylpyrimidine synthetase (AMPMS2)
   5-amino-1-(5-phospho-D-ribosyl)imidazole + H2O + NAD+ -> 4-Amino-2-methyl-5-phosphomethylpyrimidine + 2 Formate + 3 H+ + NADH  (cytosol)
   Genes: thiC [WP_013522378_1]

36. Biotin synthase (ala-L producing) (BTS2)
   L-Cysteine + Dethiobiotin -> L-Alanine + Biotin + 2 H+  (cytosol)
   Genes: bioB [WP_013522079_1]

37. Biotin synthase (BTS3r), EC 2.8.1.6
   Dethiobiotin + 2 Sulfur <-> Biotin + Hydrogen sulfide  (cytosol)

38. Biotin synthase (BTS4), EC 2.8.1.6
   S-Adenosyl-L-methionine + Dethiobiotin + Sulfur -> Biotin + 5'-Deoxyadenosine + H+ + L-Methionine  (cytosol)
   Genes: bioB [WP_013522079_1]

39. 5'-deoxyadenosine nuclosidase (5DOAN)
   5'-Deoxyadenosine + H2O -> 5'-deoxyribose + Adenine  (cytosol)

40. 3,4-Dihydroxy-2-butanone-4-phosphate synthase (DB4PS), EC 4.1.99.12
   D-Ribulose 5-phosphate -> 3,4-dihydroxy-2-butanone 4-phosphate + Formate + H+  (cytosol)
   Genes: ribBA [WP_014840168_1]

41. Riboflavin synthase (RBFSa), EC 2.5.1.78
   4-(1-D-Ribitylamino)-5-aminouracil + 3,4-dihydroxy-2-butanone 4-phosphate -> 6,7-Dimethyl-8-(1-D-ribityl)lumazine + 2 H2O + Phosphate  (cytosol)
   Genes: WP_014840169.1

42. Riboflavin synthase (RBFSb), EC 2.5.1.9
   2 6,7-Dimethyl-8-(1-D-ribityl)lumazine -> 4-(1-D-Ribitylamino)-5-aminouracil + Riboflavin  (cytosol)
   Genes: EL142_RS06755 [WP_013521568_1] or WP_014840169.1

43. Riboflavin kinase (RBFK), EC 2.7.1.26
   ATP + Riboflavin -> ADP + FMN + H+  (cytosol)
   Genes: EL142_RS05095 [WP_014840460_1]

44. FMN adenylyltransferase (FMNAT), EC 2.7.7.2
   ATP + FMN + H+ -> FAD + Diphosphate  (cytosol)
   Genes: EL142_RS05095 [WP_014840460_1]

45. 1,4-dihydroxy-2-napthoyl-CoA synthase (DHNCOAS)
   H+ + O-Succinylbenzoyl-CoA -> 1,4-dihydroxy-2-napthoyl-CoA + H2O  (cytosol)

46. 1,4-dihydroxy-2-napthoyl-CoA thioesterase (DHNCOAT)
   1,4-dihydroxy-2-napthoyl-CoA + H2O -> CoA + 1,4-Dihydroxy-2-naphthoate + H+  (cytosol)
   Genes: ybgC [WP_013522151_1]

47. Erythrose 4-phosphate dehydrogenase (E4PD), EC 1.2.1.72
   D-Erythrose 4-phosphate + H2O + NAD+ <-> 4-Phospho-D-erythronate + 2 H+ + NADH  (cytosol)
   Genes: gap [WP_013521534_1]

48. Erythronate 4-phosphate (4per) dehydrogenase (PERD), EC 1.1.1.290
   4-Phospho-D-erythronate + NAD+ <-> H+ + NADH + 2-Oxo-3-hydroxy-4-phosphobutanoate  (cytosol)

49. O-Phospho-4-hydroxy-L-threonine:2-oxoglutarate aminotransferase (OHPBAT), EC 2.6.1.52
   L-Glutamate + 2-Oxo-3-hydroxy-4-phosphobutanoate <-> 2-Oxoglutarate + O-Phospho-4-hydroxy-L-threonine  (cytosol)
   Genes: serC [WP_014840251_1]

50. GDP diphosphokinase (GDPDPK), EC 2.7.6.5
   ATP + GDP -> AMP + H+ + Guanosine 3',5'-bis(diphosphate)  (cytosol)
   Genes: EL142_RS02285 [WP_013522245_1] or EL142_RS03410 [WP_014840327_1] or EL142_RS05670 [WP_014840508_1]

51. Guanosine-3',5'-bis(diphosphate) 3'-diphosphatase (PPGPPDP), EC 3.1.7.2
   H2O + Guanosine 3',5'-bis(diphosphate) -> GDP + Diphosphate  (cytosol)
   Genes: EL142_RS03410 [WP_014840327_1]

52. Glutathione oxidoreductase (GTHOr), EC 1.8.1.7
   Oxidized glutathione + H+ + NADPH <-> 2 Reduced glutathione + NADP+  (cytosol)
   Genes: gorA [WP_014840120_1]

53. Glutathione hydralase (periplasmic) (GTHRDHpp), EC 3.4.19, 3.4.19.13
   Reduced glutathione + H2O -> Cys-Gly + L-Glutamate  (periplasm)

54. GTP cyclohydrolase I (GTPCI), EC 3.5.4.16
   GTP + H2O -> 2-Amino-4-hydroxy-6-(erythro-1,2,3-trihydroxypropyl)dihydropteridine triphosphate + Formate + H+  (cytosol)
   Genes: folE2 [WP_013521275_1] or folE [WP_013522494_1]

55. Dihydroneopterin triphosphate pyrophosphatase (DNTPPA), EC 3.6.1.67
   2-Amino-4-hydroxy-6-(erythro-1,2,3-trihydroxypropyl)dihydropteridine triphosphate + H2O -> Dihydroneopterin monophosphate + H+ + Diphosphate  (cytosol)
   Genes: EL142_RS06190 [WP_013521454_1] or EL142_RS00885 [WP_013521975_1] or EL142_RS01795 [WP_013522153_1] or dbpA [WP_014840008_1] or EL142_RS02690 [WP_014840256_1]

56. Dihydroneopterin monophosphate dephosphorylase (DNMPPA), EC 3.6.1.-
   Dihydroneopterin monophosphate + H2O -> Dihydroneopterin + Phosphate  (cytosol)
   Genes: EL142_RS01795 [WP_013522153_1] or dbpA [WP_014840008_1] or EL142_RS02690 [WP_014840256_1]

57. Dihydroneopterin aldolase reversible (DHNPA2r), EC 4.1.2.25
   Dihydroneopterin <-> 6-hydroxymethyl dihydropterin + Glycolaldehyde  (cytosol)

58. 6-hydroxymethyl-dihydropterin pyrophosphokinase (HPPK2), EC 2.7.6.3
   6-hydroxymethyl dihydropterin + ATP -> 6-hydroxymethyl-dihydropterin pyrophosphate + AMP + H+  (cytosol)

59. GTP cyclohydrolase II (25drapp) (GTPCII2), EC 3.5.4.25
   GTP + 3 H2O -> 2,5-Diamino-6-(ribosylamino)-4-(3H)-pyrimidinone 5'-phosphate + Formate + 2 H+ + Diphosphate  (cytosol)
   Genes: ribBA [WP_014840168_1]

60. Diaminohydroxyphosphoribosylaminopryrimidine deaminase (25drapp) (DHPPDA2), EC 3.5.4.26
   2,5-Diamino-6-(ribosylamino)-4-(3H)-pyrimidinone 5'-phosphate + H+ + H2O -> 5-Amino-6-(5'-phosphoribosylamino)uracil + Ammonium  (cytosol)
   Genes: ribD [WP_014840598_1]

61. 5-amino-6-(5-phosphoribosylamino)uracil reductase (APRAUR), EC 1.1.1.193
   5-Amino-6-(5'-phosphoribosylamino)uracil + H+ + NADPH -> 5-Amino-6-(5'-phosphoribitylamino)uracil + NADP+  (cytosol)
   Genes: ribD [WP_014840598_1]

62. Pyrimidine phosphatase (PMDPHT), EC 3.1.3.-
   5-Amino-6-(5'-phosphoribitylamino)uracil + H2O -> 4-(1-D-Ribitylamino)-5-aminouracil + Phosphate  (cytosol)

63. GTP diphosphokinase (GTPDPK), EC 2.7.6.5
   ATP + GTP -> AMP + Guanosine 3'-diphosphate 5'-triphosphate + H+  (cytosol)
   Genes: EL142_RS02285 [WP_013522245_1] or EL142_RS05670 [WP_014840508_1]

64. Guanosine 3'-diphosphate 5'-triphosphate 3'-diphosphatase (GDPTPDP), EC 3.1.7.2
   Guanosine 3'-diphosphate 5'-triphosphate + H2O -> GTP + Diphosphate  (cytosol)
   Genes: EL142_RS03410 [WP_014840327_1]

65. Guanosine-5'-triphosphate,3'-diphosphate diphosphatase (GTPDPDP), EC 3.6.1.40
   Guanosine 3'-diphosphate 5'-triphosphate + H2O -> H+ + Phosphate + Guanosine 3',5'-bis(diphosphate)  (cytosol)
   Genes: EL142_RS05960 [WP_014840530_1]

66. Hydroxymethylpyrimidine kinase (ATP) (HMPK1), EC 2.7.1.49
   4-Amino-5-hydroxymethyl-2-methylpyrimidine + ATP -> 4-Amino-2-methyl-5-phosphomethylpyrimidine + ADP + H+  (cytosol)
   Genes: thiE [WP_013521600_1] or thiD [WP_014840119_1]

67. Lipoyl(octanoyl) transferase (LIPOCT)
   H+ + Octanoyl-ACP (n-C8:0ACP) -> Acyl carrier protein + Octanoate (protein bound)  (cytosol)
   Genes: lipB [WP_013521860_1]

68. Lipoate synthase (LIPOS)
   [4Fe-4S] iron-sulfur cluster + 2 S-Adenosyl-L-methionine + H+ + NAD+ + Octanoate (protein bound) -> [2Fe-2S] iron-sulfur cluster + 2 5'-Deoxyadenosine + 2 Fe2+ + Lipoate (protein bound) + 2 L-Methionine + NADH  (cytosol)
   Genes: lipA [WP_014840006_1]

69. Biotin synthase (BTS5)
   [2Fe-2S] iron-sulfur cluster + S-Adenosyl-L-methionine + Dethiobiotin -> [2Fe-1S] desulfurated iron-sulfur cluster + Biotin + 5'-Deoxyadenosine + H+ + L-Methionine  (cytosol)
   Genes: bioB [WP_013522079_1]

70. ISC [2Fe-2S] regeneration (I2FE2SR)
   [2Fe-1S] desulfurated iron-sulfur cluster + IscS with bound sulfur + IscU scaffold protein -> 4 H+ + IscS sulfur acceptor protein + IscU with bound [2Fe-2S] cluster  (cytosol)
   Genes: EL142_RS03030 [WP_013522392_1] and iscU [WP_013522393_1]

71. ISC Cysteine desulfuration (ICYSDS)
   L-Cysteine + IscS sulfur acceptor protein -> L-Alanine + IscS with bound sulfur  (cytosol)
   Genes: EL142_RS03030 [WP_013522392_1]

72. ISC [2Fe-2S] Synthesis II (I2FE2SS2)
   FADH2 + 2 Fe2+ + 2 IscS with bound sulfur + IscU with bound [2Fe-2S] cluster -> FAD + 6 H+ + 2 IscS sulfur acceptor protein + IscU with two bound [2Fe-2S] clusters  (cytosol)
   Genes: EL142_RS03030 [WP_013522392_1] and iscU [WP_013522393_1] and cyaY [WP_044954014_1]

73. ISC [4Fe-4S] Reduction (I4FE4SR)
   FADH2 + 2 H+ + IscU with two bound [2Fe-2S] clusters -> FAD + IscU with bound [4Fe-4S] cluster  (cytosol)
   Genes: iscU [WP_013522393_1]

74. ISC [4Fe-4S] Transfer (I4FE4ST)
   4 H+ + IscU with bound [4Fe-4S] cluster -> [4Fe-4S] iron-sulfur cluster + IscU scaffold protein  (cytosol)
   Genes: iscU [WP_013522393_1] and iscA [WP_013522394_1]

75. ISC [2Fe-2S] Transfer (I2FE2ST)
   4 H+ + IscU with bound [2Fe-2S] cluster -> [2Fe-2S] iron-sulfur cluster + IscU scaffold protein  (cytosol)
   Genes: iscU [WP_013522393_1] and iscA [WP_013522394_1]

76. Ferrochelatase (FCLT), EC 4.99.1.1
   Fe2+ + Protoporphyrin -> 2 H+ + Protoheme  (cytosol)
   Genes: hemH [WP_014840523_1]

77. NAD diphosphatase (NADDP), EC 3.6.1.9
   H2O + NAD+ -> AMP + 2 H+ + NMN  (cytosol)
   Genes: ligA [WP_013522230_1]

78. Nicotinamide-nucleotide adenylyltransferase (NMNAT), EC 2.7.7.18
   ATP + H+ + NMN -> NAD+ + Diphosphate  (cytosol)
   Genes: EL142_RS06190 [WP_013521454_1] or nadD [WP_014840243_1]

79. NAD kinase (NADK), EC 2.7.1.23
   ATP + NAD+ -> ADP + H+ + NADP+  (cytosol)
   Genes: EL142_RS05880 [WP_013521404_1]

80. NAD nucleosidase (NADN), EC 3.5.1.-
   H2O + NAD+ -> ADPribose + H+ + Nicotinamide  (cytosol)

81. Nicotinamidase (NNAM), EC 3.5.1.19
   H2O + Nicotinamide -> Nicotinate + Ammonium  (cytosol)
   Genes: EL142_RS03300 [WP_013522447_1]

82. Nicotinic acid mononucleotide pyrophosphorylase (NAMNPP), EC 6.3.4.21
   ATP + H2O + Nicotinate + 5-Phospho-alpha-D-ribose 1-diphosphate -> ADP + Nicotinate D-ribonucleotide + Phosphate + Diphosphate  (cytosol)
   Genes: pncB [WP_013522244_1]

83. NAD synthase (nh3) (NADS1), EC 6.3.1.5
   ATP + Deamino-NAD+ + Ammonium -> AMP + H+ + NAD+ + Diphosphate  (cytosol)
   Genes: EL142_RS04105 [WP_013522604_1] or mnmA [WP_014840246_1]

84. Pantothenate kinase (PNTK), EC 2.7.1.33
   ATP + (R)-Pantothenate -> D-4'-Phosphopantothenate + ADP + H+  (cytosol)
   Genes: EL142_RS00145 [WP_013521854_1]

85. Phosphopantothenate-cysteine ligase (PPNCL2), EC 6.3.2.5
   D-4'-Phosphopantothenate + CTP + L-Cysteine -> N-((R)-4-Phosphopantothenoyl)-L-cysteine + CMP + H+ + Diphosphate  (cytosol)
   Genes: coaBC [WP_014840463_1]

86. Phosphopantothenoylcysteine decarboxylase (PPCDC), EC 4.1.1.36
   N-((R)-4-Phosphopantothenoyl)-L-cysteine + H+ -> CO2 + Pantetheine 4'-phosphate  (cytosol)
   Genes: coaBC [WP_014840463_1]

87. Pantetheine-phosphate adenylyltransferase (PTPATi), EC 2.7.7.3
   ATP + H+ + Pantetheine 4'-phosphate -> Dephospho-CoA + Diphosphate  (cytosol)
   Genes: coaD [WP_013522125_1]

88. Dephospho-CoA kinase (DPCOAK), EC 2.7.1.24
   ATP + Dephospho-CoA -> ADP + CoA + H+  (cytosol)
   Genes: coaE [WP_013521972_1]

89. Pyridoxal kinase (PYDXK), EC 2.7.1.35
   ATP + Pyridoxal -> ADP + H+ + Pyridoxal 5'-phosphate  (cytosol)

90. Oxygen Independent coproporphyrinogen-III oxidase (CPPPGO2), EC 1.3.99.22
   2 S-Adenosyl-L-methionine + Coproporphyrinogen III -> 2 CO2 + 2 5'-Deoxyadenosine + 2 L-Methionine + Protoporphyrinogen IX  (cytosol)
   Genes: hemW [WP_013521266_1] or hemN [WP_014839992_1]

91. Protoporphyrinogen oxidase (aerobic) (PPPGO), EC 1.3.3.4
   1.5 O2 + Protoporphyrinogen IX -> 3 H2O + Protoporphyrin  (cytosol)
   Genes: EL142_RS02765 [WP_013522342_1] or prmC [WP_014840127_1]

92. Glutamate-1-semialdehyde aminotransferase (G1SAT), EC 5.4.3.8
   L-Glutamate 1-semialdehyde <-> 5-Amino-4-oxopentanoate  (cytosol)
   Genes: hemL [WP_013521601_1]

93. Porphobilinogen synthase (PPBNGS), EC 4.2.1.24
   2 5-Amino-4-oxopentanoate -> H+ + 2 H2O + Porphobilinogen  (cytosol)
   Genes: hemB [WP_014840638_1]

94. Hydroxymethylbilane synthase (HMBS), EC 4.3.1.8
   H2O + 4 Porphobilinogen -> Hydroxymethylbilane + 4 Ammonium  (cytosol)
   Genes: hemC [WP_013522690_1]

95. Uroporphyrinogen-III synthase (UPP3S), EC 4.2.1.75
   Hydroxymethylbilane -> H2O + Uroporphyrinogen III  (cytosol)

96. Uroporphyrinogen decarboxylase (uroporphyrinogen III) (UPPDC1), EC 4.1.1.37
   4 H+ + Uroporphyrinogen III -> 4 CO2 + Coproporphyrinogen III  (cytosol)
   Genes: hemE [WP_014840095_1]

97. Glutamyl-tRNA reductase (GLUTRR), EC 1.2.1.70
   L-Glutamyl-tRNA(Glu) + H+ + NADPH -> L-Glutamate 1-semialdehyde + NADP+ + TRNA (Glu)  (cytosol)
   Genes: hemA [WP_014840125_1]

98. Glutamyl-tRNA synthetase (GLUTRS), EC 6.1.1.24
   ATP + L-Glutamate + TRNA (Glu) -> AMP + L-Glutamyl-tRNA(Glu) + Diphosphate  (cytosol)
   Genes: gltX [WP_013521581_1] or gluQRS [WP_013521817_1]